A KEGG organism pathway
Organism: Patiria miniata (bat star) (Eukaryotes > Animals > other Deuterostomes > Echinoderms)
The steps and any description are KEGG's general ones. This genome's genes are matched to them by orthology.
Only part of this genome's gene assignments is listed here.

Interactions and regulation (reference wiring, genes placed by orthology)
  Key: -> activation, -| inhibition, => induced expression, =| repressed expression, --- binding, -+- dissociation, ..> indirect effect, -/- lost interaction, ... state change.
  119723666 [PLCG1] -> D-myo-Inositol 1,4,5-trisphosphate
  119728396 [PXN] -| 119725648 [ARF6]
  119736920 [RHOA] -> 119728396 [PXN] (indirect effect)
  119736920 [RHOA] -> 119743574 [ACTN1_4]
  119723666 [PLCG1] -> Calcium cation (indirect effect)
  119723666 [PLCG1] -> 119730216 [ERK] (indirect effect)
  119722514 [PIK3R1_2_3] -> pdpk1 (indirect effect)

Genes
  119723666: phosphatidylinositol phospholipase C, gamma-1 [K01116; EC 3.1.4.11]
  119722514: phosphoinositide-3-kinase regulatory subunit alpha/beta/delta [K02649]
  119730216: mitogen-activated protein kinase 1/3 [K04371; EC 2.7.11.24]
  cdc42 (119732634): cell division control protein 42 [K04393]
  119731722: mitogen-activated protein kinase 8/9/10 (c-Jun N-terminal kinase) [K04440; EC 2.7.11.24]
  119722999: p38 MAP kinase [K04441; EC 2.7.11.24]
  119736920: Ras homolog gene family, member A [K04513]
  119743574: actinin alpha 1/4 [K05699]
  119738485: actin related protein 2/3 complex, subunit 4 [K05755]
  119737654: actin related protein 2/3 complex, subunit 1A/1B [K05757]
  119728396: paxillin [K05760]
  prkci (119732140): atypical protein kinase C iota type [K06069; EC 2.7.11.13]
  pdpk1 (119734963): 3-phosphoinositide dependent protein kinase-1 [K06276; EC 2.7.11.1]
  119723541: neuroligin [K07378]
  119725648: ADP-ribosylation factor 6 [K07941]
  119741076: dynein light chain 2, cytoplasmic-like [K10418]
  119741077: dynein light chain 2, cytoplasmic-like [K10418]
  119743490: dynein light chain LC6, flagellar outer arm-like [K10418]
  119720408: myosin regulatory light chain 12 [K12757]
  119741008: actin-related protein 3 [K18584]

This pathway is IgSF CAM signaling - Patiria miniata (bat star).
KEGG pathway pmin04517
